Protein modification > cysteine disulfide formation > mitochondrion
Amborella trichopoda, MapMan bin assignment (PLAZA 5.0)

Identifier: 18.12.3
Parent bin: Protein modification > cysteine disulfide formation
Child terms with annotated genes: Protein modification > cysteine disulfide formation > mitochondrion > disulfide carrier protein (MIA40) (1)

Protein modification > cysteine disulfide formation > mitochondrion > disulfide carrier protein (MIA40) (1):
ATR0124G040
